Sphingolipid metabolism - Oecophyllibacter saccharovorans
KEGG pathway neh00600
Organism: Oecophyllibacter saccharovorans (Prokaryotes > Bacteria > Alphaproteobacteria > Oecophyllibacter)
Projected from a reference pathway through KEGG orthologs, so not all of it need apply to this organism.
Only part of this genome's gene assignments is listed here.
Class: Metabolism > Lipid metabolism

## Reactions
* Palmitoyl-CoA => 3-Dehydrosphinganine. Palmitoyl-CoA + L-Serine <=> 3-Dehydrosphinganine + CoA + CO2 (R01281, EC 2.3.1.50). Catalysed by serine palmitoyltransferase: E3E11_00065.
* N-Acylsphingosine => Glucosylceramide. UDP-glucose + N-Acylsphingosine <=> UDP + Glucosylceramide (R01497, EC 2.4.1.80). Catalysed by ceramide glucosyltransferase: E3E11_05650.
